Organism: Brachypodium stacei
Source: PlantRegMap
Method: promoter scan with the factor's binding motif, no further support

Genes with the motif in their promoter (276):
Brast09G098600, Brast02G320200, Brast10G076700, Brast02G115500, Brast05G030000, Brast05G104800, Brast06G021600, Brast01G002600, Brast05G103700, Brast03G187100, Brast03G177100, Brast02G117600, Brast02G347100, Brast07G056600, Brast04G216900, Brast04G117300, Brast05G219100, Brast01G096600, Brast01G116700, Brast10G141800, Brast06G238500, Brast04G319600, Brast09G219500, Brast05G202200, Brast04G270900,
Brast06G124800, Brast01G220600, Brast06G214000, Brast04G280400, Brast07G131000, Brast07G039000, Brast06G019300, Brast02G251600, Brast07G082200, Brast01G136300, Brast05G221200, Brast06G090200, Brast02G223500, Brast06G124000, Brast04G297800, Brast10G005400, Brast01G374800, Brast03G256200, Brast09G270200, Brast03G139900, Brast03G145000, Brast05G190200, Brast06G218700, Brast10G007000, Brast01G355000,
Brast07G091800, Brast08G064600, Brast02G383900, Brast05G135000, Brast01G360800, Brast06G038500, Brast05G097500, Brast02G227000, Brast07G057300, Brast02G324300, Brast04G155800, Brast09G203200, Brast02G094900, Brast05G182800, Brast02G361300, Brast02G372600, Brast02G189100, Brast04G009300, Brast07G003600, Brast03G293300, Brast04G043700, Brast06G011900, Brast03G027200, Brast04G076800, Brast07G246400,
Brast03G237200, Brast04G250800, Brast07G003700, Brast04G272300, Brast03G186400, Brast08G109900, Brast06G226900, Brast10G197400, Brast06G191600, Brast07G064900, Brast01G231300, Brast03G191100, Brast02G355100, Brast05G029400, Brast02G102100, Brast02G108000, Brast06G085700, Brast03G010300, Brast09G040700, Brast03G304300, Brast05G029300, Brast04G300000, Brast02G221300, Brast02G133600, Brast10G142500,
Brast04G210100, Brast10G116300, Brast10G096600, Brast05G200000, Brast05G174800, Brast06G243800, Brast06G048600, Brast02G333200, Brast04G261900, Brast07G167800, Brast04G166700, Brast08G013900, Brast02G232900, Brast04G140500, Brast10G144900, Brast01G123300, Brast08G018400, Brast03G310300, Brast04G206000, Brast07G164200, Brast06G220900, Brast10G017100, Brast03G073700, Brast01G353900, Brast02G019700,
Brast09G200300, Brast02G381000, Brast02G041300, Brast08G158800, Brast03G255100, Brast02G303400, Brast09G169800, Brast01G227300, Brast03G199900, Brast02G086700, Brast10G099000, Brast08G097900, Brast04G332600, Brast05G004300, Brast10G011100, Brast04G288000, Brast09G108000, Brast01G127600, Brast04G026700, Brast05G080300, Brast02G233000, Brast05G140100, Brast03G071400, Brast01G341800, Brast01G357800,
Brast06G030300, Brast06G150700, Brast04G246600, Brast04G094800, Brast09G064100, Brast09G181900, Brast09G262000, Brast03G125000, Brast04G176500, Brast04G207500, Brast07G243600, Brast04G332200, Brast07G183300, Brast05G009900, Brast09G267200, Brast01G084000, Brast04G146800, Brast10G076500, Brast06G002500, Brast09G000300, Brast01G365700, Brast05G012200, Brast05G087300, Brast02G349300, Brast03G006600,
Brast04G163500, Brast07G060100, Brast07G036200, Brast08G038600, Brast10G101700, Brast09G167500, Brast08G075600, Brast04G146700, Brast03G117000, Brast01G214800, Brast09G153500, Brast02G335800, Brast06G067800, Brast01G008300, Brast09G037900, Brast04G052700, Brast05G028900, Brast01G215700, Brast08G027000, Brast03G086300, Brast04G093000, Brast01G388300, Brast08G179900, Brast09G207800, Brast08G175300,
Brast08G007500, Brast09G037800, Brast01G350100, Brast06G012100, Brast07G194600, Brast05G276300, Brast08G148200, Brast09G062000, Brast10G094100, Brast07G031400, Brast03G066100, Brast03G091700, Brast02G374300, Brast02G190500, Brast05G084700, Brast05G033700, Brast07G222300, Brast02G369700, Brast05G183300, Brast03G194300, Brast03G273300, Brast09G161400, Brast05G188800, Brast02G379500, Brast02G186000,
Brast07G005300, Brast06G246600, Brast07G005800, Brast01G295900, Brast02G003800, Brast04G169900, Brast02G369000, Brast09G005100, Brast01G276200, Brast05G288400, Brast05G299500, Brast06G025500, Brast08G075800, Brast09G271100, Brast05G232700, Brast05G012600, Brast03G002700, Brast05G154900, Brast01G346800, Brast02G243300, Brast10G048100, Brast05G286600, Brast02G176400, Brast01G253100, Brast06G202100,
Brast06G135200, Brast09G237300, Brast05G022400, Brast06G199300, Brast02G014500, Brast01G020300, Brast03G008200, Brast01G397800, Brast04G284000, Brast09G067200, Brast01G253000, Brast02G035600, Brast04G273800, Brast01G354100, Brast01G397900, Brast06G067700, Brast10G129600, Brast09G116900, Brast01G247000, Brast05G248100, Brast04G301200, Brast01G365100, Brast05G174300, Brast02G237200, Brast01G382200,
Brast10G127800

Regulon: Brast05G263500 targets
